MapMan bin: Multi-process regulation > phosphatidylinositol and inositol phosphate system > degradation > 5-phosphatase activities > type-IV inositol-polyphosphate 5-phosphatase
Species: Punica granatum
Database: MapMan bin assignment (PLAZA 5.0)
Identifier: 27.5.2.4.3
Parent bin: Multi-process regulation > phosphatidylinositol and inositol phosphate system > degradation > 5-phosphatase activities

Genes assigned to this bin (1):
- PGR031G2186
